Urea degradation in Brassica oleracea var. oleracea

Class: Nitrogen metabolism. Proteins placed by automatic annotation (unreviewed entries).

Sub-pathway: CO(2) and NH(3) from urea (urease route)
Step 1 of 1: urease (EC 3.5.1.5). Genes: Bo2g056000 (A0A0D3ANP5)
  urea + 2 H2O + H(+) = hydrogencarbonate + 2 NH4(+) [RHEA:20557]
